Target: Hrct1
Organism: Mus musculus (translated from human by orthology)
Identifier: Q9D6B9
Protein name: Histidine-rich carboxyl terminus protein 1

Regulation collected from pathway and interaction resources:
1. Ar (Androgen receptor) regulates transcription of Hrct1 [HTRIdb; PMID 20610535]
2. Foxp3 (Forkhead box protein P3) regulates transcription of Hrct1 [HTRIdb; PMID 20554955]